L-arginine biosynthesis in Lepisosteus oculatus

Class: Amino-acid biosynthesis. Proteins placed by automatic annotation (unreviewed entries).

Sub-pathway: L-arginine from L-ornithine and carbamoyl phosphate
Step 2 of 3: argininosuccinate synthase (EC 6.3.4.5). Genes: ENSLOCG00000005378.1 (W5MDM8)
  L-citrulline + L-aspartate + ATP = 2-(N(omega)-L-arginino)succinate + AMP + diphosphate + H(+) [RHEA:10932]
